Fruitfly-GEM: Fatty acid biosynthesis
Organism: Drosophila melanogaster
56 reactions and 15 genes.

1. fatty acyl-CoA desaturase (N-C22:4CoA -> N-C22:5CoA) (MAR00205), EC 1.14.19.1
   (7Z,10Z,13Z,16Z)-docosatetraenoyl-CoA + H+ + NADH + O2 → (4Z,7Z,10Z,13Z,16Z)-docosapentaenoyl-CoA + 2 H2O + NAD+  (peroxisome)

2. fatty acyl-CoA desaturase (N-C22:5CoA -> N-C22:6CoA) (MAR00218), EC 1.14.19.1
   (7Z,10Z,13Z,16Z,19Z)-docosapentaenoyl-CoA + H+ + NADH + O2 → (4Z,7Z,10Z,13Z,16Z,19Z)-docosahexaenoyl-CoA + 2 H2O + NAD+  (peroxisome)

3. palmitoyl-CoA hydrolase (MAR00709), EC 3.1.2.2, 3.1.2.22
   H2O + palmitoyl-CoA → CoA + H+ + palmitate  (peroxisome)
   Genes: Ppt1 or Ppt2 or slow
   Evidence: PMID 10092594, 6151837

4. fatty-acyl-CoA elongation (N-C18:3CoA) (MAR00743), EC 2.3.1.86
   gamma-linolenoyl-CoA + 5 H+ + malonyl-CoA + 4 NADPH + O2 → CO2 + CoA + dihomo-gamma-linolenoyl-CoA + 3 H2O + 4 NADP+  (cytosol)
   Genes: Elo68α or Elo68β or Baldspot
   Evidence: PMID 11138005, 15189125

5. fatty-acyl-CoA elongation (N-C20:4CoA) (MAR00745), EC 2.3.1.86
   (6Z,9Z,12Z,15Z)-octadecatetraenoyl-CoA + 5 H+ + malonyl-CoA + 4 NADPH + O2 → (8Z,11Z,14Z,17Z)-eicosatetraenoyl-CoA + CO2 + CoA + 3 H2O + 4 NADP+  (cytosol)
   Genes: Elo68α or Elo68β or Baldspot
   Evidence: PMID 11138005, 15189125

6. fatty-acyl-CoA elongation (N-C20:4CoA) (MAR00747), EC 2.3.1.86
   arachidonoyl-CoA + 5 H+ + malonyl-CoA + 4 NADPH + O2 → (7Z,10Z,13Z,16Z)-docosatetraenoyl-CoA + CO2 + CoA + 3 H2O + 4 NADP+  (cytosol)
   Genes: Elo68α or Elo68β or Baldspot
   Evidence: PMID 11138005, 15189125

7. fatty-acyl-CoA elongation (N-C20:5CoA) (MAR00749), EC 2.3.1.86
   (5Z,8Z,11Z,14Z,17Z)-eicosapentaenoyl-CoA + 5 H+ + malonyl-CoA + 4 NADPH + O2 → (7Z,10Z,13Z,16Z,19Z)-docosapentaenoyl-CoA + CO2 + CoA + 3 H2O + 4 NADP+  (cytosol)
   Genes: Elo68α or Elo68β or Baldspot
   Evidence: PMID 11138005, 15189125

8. fatty acyl-CoA synthase (N-C8:0CoA), lumped reaction (MAR01036), EC 2.3.1.86
   acetyl-CoA + 9 H+ + 3 malonyl-CoA + 6 NADPH → 3 CO2 + 3 CoA + 3 H2O + 6 NADP+ + octanoyl-CoA  (cytosol)
   Genes: FASN2
   Evidence: PMID 11756679, 15507492, 2669958

9. fatty acyl-CoA synthase (N-C10:0CoA) (MAR01012), EC 2.3.1.86
   3 H+ + malonyl-CoA + 2 NADPH + octanoyl-CoA → CO2 + CoA + decanoyl-CoA + H2O + 2 NADP+  (cytosol)
   Evidence: PMID 11756679, 15507492, 2669958

10. fatty-acyl-CoA synthase (N-C12:0CoA) (MAR01019), EC 2.3.1.86
   decanoyl-CoA + 3 H+ + malonyl-CoA + 2 NADPH → CO2 + CoA + H2O + lauroyl-CoA + 2 NADP+  (cytosol)
   Evidence: PMID 11756679, 15507492

11. fatty-acyl-CoA synthase (N-C14:0CoA) (MAR01024), EC 2.3.1.86
   3 H+ + lauroyl-CoA + malonyl-CoA + 2 NADPH → CO2 + CoA + H2O + myristoyl-CoA + 2 NADP+  (cytosol)
   Evidence: PMID 11756679, 15507492, 2669958

12. fatty-acyl-CoA synthase (N-C16:0CoA) (MAR01031), EC 2.3.1.86
   3 H+ + malonyl-CoA + myristoyl-CoA + 2 NADPH → CO2 + CoA + H2O + 2 NADP+ + palmitoyl-CoA  (cytosol)
   Evidence: PMID 11756679, 15507492, 2669958

13. palmitoyl-CoA desaturase (N-C16:0CoA -> N-C16:1CoA) (MAR00144), EC 1.14.19.1
   H+ + NADH + O2 + palmitoyl-CoA → 2 H2O + NAD+ + palmitoleoyl-CoA  (cytosol)
   Genes: Desat1
   Evidence: PMID 14967823

14. acetyl-CoA C-acyltransferase (malonyl-CoA) (MAR03618), EC 2.3.1.16
   H+ + malonyl-CoA + palmitoleoyl-CoA → CO2 + CoA + 3-oxo-cis-9-octadecenoyl-CoA  (cytosol)
   Genes: Elo68α or Elo68β or Baldspot
   Evidence: PMID 10970790

15. acetyl-CoA C-acyltransferase (3-oxo-cis-9-octadecenoyl-CoA) (MAR03620), EC 2.3.1.16
   H+ + NADPH + 3-oxo-cis-9-octadecenoyl-CoA ⇌ NADP+ + 3(S)-hydroxy-cis-9-octadecenoyl-CoA  (cytosol)
   Evidence: PMID 10970790

16. enoyl-CoA hydratase (3(S)-hydroxy-cis-9-octadecenoyl-CoA) (MAR03623), EC 4.2.1.17
   3(S)-hydroxy-cis-9-octadecenoyl-CoA ⇌ H2O + trans,cis-2,9-octadecadienoyl-CoA  (cytosol)
   Evidence: PMID 10970790, 11567032, 2114179

17. alpha-methylacyl-CoA racemase (trans,cis-2,9-octadecadienoyl-CoA) (MAR03745), EC 5.1.99.4
   H+ + NADPH + trans,cis-2,9-octadecadienoyl-CoA ⇌ NADP+ + oleoyl-CoA  (cytosol)
   Evidence: PMID 10970790

18. fatty-acyl-CoA synthase (N-C18:0CoA) (MAR01032), EC 2.3.1.86
   3 H+ + malonyl-CoA + 2 NADPH + palmitoyl-CoA → CO2 + CoA + H2O + 2 NADP+ + stearoyl-CoA  (cytosol)
   Evidence: PMID 11756679, 15507492, 2669958

19. stearoyl-CoA desaturase (N-C18:0CoA -> N-C18:1CoA) (MAR00146), EC 1.14.19.1
   H+ + NADH + O2 + stearoyl-CoA → 2 H2O + NAD+ + oleoyl-CoA  (cytosol)
   Genes: Desat1
   Evidence: PMID 14967823

20. stearoyl-CoA desaturase (N-C18:0CoA -> N-C18:1CoA) (MAR00147), EC 1.14.19.1
   H+ + NADH + O2 + stearoyl-CoA → 2 H2O + NAD+ + 11-octadecenoyl-CoA  (cytosol)
   Genes: Desat1
   Evidence: PMID 14967823

21. stearoyl-CoA desaturase (N-C18:0CoA -> N-C18:1CoA) (MAR00148), EC 1.14.19.1
   H+ + NADH + O2 + stearoyl-CoA → (2E)-octadecenoyl-CoA + 2 H2O + NAD+  (cytosol)
   Genes: Desat1
   Evidence: PMID 14967823

22. B-Ketoacyl Synthetase (Palmitate, N-C16:0) (MAR01471), EC 2.3.1.85
   acetyl-CoA + 20 H+ + 7 malonyl-CoA + 14 NADPH → 7 CO2 + 8 CoA + 6 H2O + 14 NADP+ + palmitate  (cytosol)
   Evidence: PMID 11756679, 15507492, 2669958

23. Fas180 (MAR11305), EC 2.7.1.91
   3 H+ + malonyl-CoA + 2 NADPH + palmitate → CO2 + CoA + H2O + 2 NADP+ + stearate  (cytosol)
   Evidence: PMID 22041191

24. dodecanoyl-[acyl-carrier-protein] hydrolase (MAR02172), EC 3.1.2.14, 3.1.2.21
   dodecanoyl-[ACP] + H2O → [ACP] + H+ + lauric acid  (cytosol)
   Genes: FASN2

25. acetyl-CoA:[acyl-carrier-protein] S-acetyltransferase (MAR02150), EC 2.3.1.85
   [ACP] + acetyl-CoA → acetyl-[ACP] + CoA  (cytosol)
   Genes: FASN2
   Evidence: PMID 11750882, 4452359, 6137188, 7567999, 7834997, 8962082

26. Malonyl-CoA:[acyl-carrier-protein] S-malonyltransferase (MAR02151), EC 2.3.1.85, 2.3.1.39
   [ACP] + malonyl-CoA → CoA + malonyl-[ACP]  (cytosol)
   Genes: beg or FASN2
   Evidence: PMID 11750882, 12882974, 4452359, 6137188, 7567999, 7834997, 8962082

27. 3-Oxoacyl-Acp Synthase, Mitochondrial Polyunsaturated Fatty Acid Biosynthesis (MAR02322), EC 2.3.1.85
   H+ + hexadecanoyl-[ACP] + malonyl-[ACP] → [ACP] + CO2 + 3-Oxostearoyl-ACP  (cytosol)
   Genes: CG12170
   Evidence: PMID 11750882, 4452359, 6137188, 7567999, 7834997, 8962082

28. Fatty Acid Synthase Polyunsaturated Fatty Acid Biosynthesis (MAR02323), EC 2.3.1.85
   H+ + NADPH + 3-Oxostearoyl-ACP → NADP+ + 3-Hydroxystearoyl-ACP  (cytosol)
   Genes: FASN2
   Evidence: PMID 11750882, 4452359, 6137188, 7567999, 7834997, 8962082

29. Fatty Acid Synthase Polyunsaturated Fatty Acid Biosynthesis (MAR02325), EC 2.3.1.85
   3-Hydroxystearoyl-ACP → H2O + (2E)-Octadecenoyl-ACP  (cytosol)
   Genes: FASN2
   Evidence: PMID 7567999

30. Fatty Acid Synthase Polyunsaturated Fatty Acid Biosynthesis (MAR02327), EC 2.3.1.85
   H+ + NADPH + (2E)-Octadecenoyl-ACP → NADP+ + Stearoyl-ACP  (cytosol)
   Genes: FASN2
   Evidence: PMID 7567999

31. tetradecanoyl-[acyl-carrier protein] hydrolase (MAR02177), EC 3.1.2.14, 2.3.1.85
   H2O + tetradecanoyl-[ACP] → [ACP] + H+ + myristic acid  (cytosol)
   Genes: FASN2

32. hexadecanoyl-[acyl-carrier protein] hydrolase (MAR02182), EC 3.1.2.14, 2.3.1.85
   H2O + hexadecanoyl-[ACP] → [ACP] + H+ + palmitate  (cytosol)
   Genes: FASN2
   Evidence: PMID 7567999

33. oleoyl-[acyl-carrier-protein] hydrolase (tridecanoyl-[ACP]) (MAR02248), EC 3.1.2.14, 2.3.1.85
   H2O + tridecanoyl-[ACP] → [ACP] + H+ + tridecylic acid  (cytosol)
   Genes: FASN2

34. oleoyl-[acyl-carrier-protein] hydrolase (pentadecanoyl-[ACP]) (MAR02253), EC 3.1.2.14, 2.3.1.85
   H2O + pentadecanoyl-[ACP] → [ACP] + H+ + pentadecylic acid  (cytosol)
   Genes: FASN2

35. oleoyl-[acyl-carrier-protein] hydrolase (heptadecanoyl-[ACP]) (MAR02258), EC 3.1.2.14, 2.3.1.85
   H2O + heptadecanoyl-[ACP] → [ACP] + H+ + margaric acid  (cytosol)
   Genes: FASN2

36. lysyl oxidase like (eicosanoyl-CoA) (MAR02494), EC 1.4.3.13
   eicosanoyl-CoA + H+ + malonyl-CoA → 3-oxodocosanoyl-CoA + CO2 + CoA  (extracellular)
   Genes: Loxl2
   Evidence: PMID 10479480

37. (2E)-docosenoyl-CoA reduction (MAR02496)
   (2E)-docosenoyl-CoA + H+ + NADPH ⇌ docosanoyl-CoA + NADP+  (nucleus)
   Evidence: PMID 10479480

38. very-long-chain 3-oxoacyl-CoA synthase (malonyl-CoA) (MAR02519), EC 2.3.1.199
   H+ + malonyl-CoA + palmitoyl-CoA → 3-oxooctadecanoyl-CoA + CO2 + CoA  (endoplasmic reticulum)
   Genes: CG31522 or CG31523 or Elovl7 or Baldspot
   Evidence: PMID 10479480

39. ELOVL fatty acid elongase (3-oxooctadecanoyl-CoA) (MAR02521), EC 2.7.4.9
   3-oxooctadecanoyl-CoA + H+ + NADPH ⇌ 3-hydroxyoctadecanoyl-CoA + NADP+  (endoplasmic reticulum)
   Genes: CG31522 or CG31523 or Elovl7
   Evidence: PMID 10479480

40. anaphase promoting complex ((2E)-octadecenoyl-CoA) (MAR02525), EC 2.7.4.6
   (2E)-octadecenoyl-CoA + H+ + NADPH ⇌ NADP+ + stearoyl-CoA  (nucleus)
   Genes: lmgA
   Evidence: PMID 10479480

41. acetyl-CoA C-acyltransferase (malonyl-CoA) (MAR03619), EC 2.3.1.16
   H+ + malonyl-CoA + palmitoleoyl-CoA → CO2 + CoA + 3-oxo-cis-9-octadecenoyl-CoA  (endoplasmic reticulum)
   Genes: CG31522 or CG31523 or Elovl7 or Baldspot
   Evidence: PMID 10970790

42. ELOVL fatty acid elongase (3-oxo-cis-9-octadecenoyl-CoA) (MAR03621), EC 4.2.1.17
   H+ + NADPH + 3-oxo-cis-9-octadecenoyl-CoA ⇌ NADP+ + 3(S)-hydroxy-cis-9-octadecenoyl-CoA  (endoplasmic reticulum)
   Genes: CG31522 or CG31523 or Elovl7
   Evidence: PMID 10970790

43. ELOVL fatty acid elongase (3(S)-hydroxy-cis-9-octadecenoyl-CoA) (MAR03624), EC 4.2.1.17
   3(S)-hydroxy-cis-9-octadecenoyl-CoA ⇌ H2O + trans,cis-2,9-octadecadienoyl-CoA  (endoplasmic reticulum)
   Genes: CG31522 or CG31523 or Elovl7
   Evidence: PMID 10970790, 11567032, 2114179

44. ELOVL fatty acid elongase (trans,cis-2,9-octadecadienoyl-CoA) (MAR03749), EC 2.3.1.199
   H+ + NADPH + trans,cis-2,9-octadecadienoyl-CoA ⇌ NADP+ + oleoyl-CoA  (endoplasmic reticulum)
   Genes: CG31522 or CG31523 or Elovl7
   Evidence: PMID 10970790

45. ELOVL fatty acid elongase (malonyl-CoA) (MAR03604), EC 2.3.1.199
   H+ + malonyl-CoA + oleoyl-CoA → 3-oxo-11-cis-eicosenoyl-CoA + CO2 + CoA  (endoplasmic reticulum)
   Genes: CG31522 or CG31523 or Elovl7 or Baldspot
   Evidence: PMID 10970790

46. ELOVL fatty acid elongase (3-oxo-11-cis-eicosenoyl-CoA) (MAR03607), EC 2.3.1.199
   3-oxo-11-cis-eicosenoyl-CoA + H+ + NADPH ⇌ 3(S)-hydroxy-11-cis-eicosenoyl-CoA + NADP+  (endoplasmic reticulum)
   Genes: CG31522 or CG31523 or Elovl7
   Evidence: PMID 10970790

47. ELOVL fatty acid elongase (3(S)-hydroxy-11-cis-eicosenoyl-CoA) (MAR03608), EC 2.3.1.199
   3(S)-hydroxy-11-cis-eicosenoyl-CoA ⇌ H2O + trans,cis-2,11-eicosadienoyl-CoA  (endoplasmic reticulum)
   Genes: CG31522 or CG31523 or Elovl7
   Evidence: PMID 10970790

48. ELOVL fatty acid elongase (trans,cis-2,11-eicosadienoyl-CoA) (MAR03609), EC 2.3.1.199
   H+ + NADPH + trans,cis-2,11-eicosadienoyl-CoA ⇌ (11Z)-eicosenoyl-CoA + NADP+  (endoplasmic reticulum)
   Genes: CG31522 or CG31523 or Elovl7
   Evidence: PMID 10970790

49. ELOVL fatty acid elongase ((11Z)-eicosenoyl-CoA) (MAR03605), EC 2.3.1.199
   (11Z)-eicosenoyl-CoA + H+ + malonyl-CoA → 3-oxo-13cis-docosenoyl-CoA + CO2 + CoA  (endoplasmic reticulum)
   Genes: CG31522 or CG31523 or Elovl7 or Baldspot
   Evidence: PMID 10970790

50. ELOVL fatty acid elongase (3-oxo-13cis-docosenoyl-CoA) (MAR03610), EC 2.3.1.199
   3-oxo-13cis-docosenoyl-CoA + H+ + NADPH ⇌ 3(S)-hydroxy-13-cis-docosenoyl-CoA + NADP+  (endoplasmic reticulum)
   Genes: CG31522 or CG31523 or Elovl7
   Evidence: PMID 10970790

51. ELOVL fatty acid elongase (3(S)-hydroxy-13-cis-docosenoyl-CoA) (MAR03611), EC 2.3.1.199
   3(S)-hydroxy-13-cis-docosenoyl-CoA ⇌ H2O + trans,cis-2,13-docosadienoyl-CoA  (endoplasmic reticulum)
   Genes: CG31522 or CG31523 or Elovl7
   Evidence: PMID 10970790

52. ELOVL fatty acid elongase (trans,cis-2,13-docosadienoyl-CoA) (MAR03612), EC 2.3.1.199
   H+ + NADPH + trans,cis-2,13-docosadienoyl-CoA ⇌ (13Z)-docosenoyl-CoA + NADP+  (endoplasmic reticulum)
   Genes: CG31522 or CG31523 or Elovl7
   Evidence: PMID 10970790

53. ELOVL fatty acid elongase ((13Z)-docosenoyl-CoA) (MAR03606), EC 2.3.1.199
   (13Z)-docosenoyl-CoA + H+ + malonyl-CoA → 3-oxo-cis-15-tetracosaenoyl-CoA + CO2 + CoA  (endoplasmic reticulum)
   Genes: CG31522 or CG31523 or Elovl7 or Baldspot
   Evidence: PMID 10970790

54. ELOVL fatty acid elongase (3-oxo-cis-15-tetracosaenoyl-CoA) (MAR03615), EC 1.1.1.35
   3-oxo-cis-15-tetracosaenoyl-CoA + H+ + NADPH ⇌ 3(S)-hydroxy-cis-15-tetracosaenoyl-CoA + NADP+  (endoplasmic reticulum)
   Genes: CG31522 or CG31523 or Elovl7
   Evidence: PMID 10970790

55. ELOVL fatty acid elongase (3(S)-hydroxy-cis-15-tetracosaenoyl-CoA) (MAR03616), EC 1.1.1.35
   3(S)-hydroxy-cis-15-tetracosaenoyl-CoA ⇌ H2O + trans,cis-2,15-tetracosadienoyl-CoA  (endoplasmic reticulum)
   Genes: CG31522 or CG31523 or Elovl7
   Evidence: PMID 10970790

56. ELOVL fatty acid elongase (trans,cis-2,15-tetracosadienoyl-CoA) (MAR03617), EC 2.3.1.199
   H+ + NADPH + trans,cis-2,15-tetracosadienoyl-CoA ⇌ (15Z)-tetracosenoyl-CoA + NADP+  (endoplasmic reticulum)
   Genes: CG31522 or CG31523 or Elovl7
   Evidence: PMID 10970790